Gut microbiome atlas model msp_0117: Biotin metabolism
Organism: Butyricimonas sp. Marseille-P4593 (metagenomic species pangenome msp_0117)
5 reactions.
The model file names no subsystems; reactions are grouped by the subsystem or pathway that their identifiers have in BiGG, VMH, KEGG or MetaCyc, so a group may be only a fragment of its pathway.

1. Biotin:CoA ligase (AMP-forming), EC 6.2.1.11, 6.3.4.9, 6.3.4.10, 6.3.4.11, 6.3.4.15
   PPi + Biotinyl-5-AMP -> ATP + H+ + BIOT  (cytosol)

2. 7,8-Diaminononanoate:carbon-dioxide cyclo-ligase, EC 6.3.3.3
   ATP + CO2 + 7-8-Diaminononanoate -> ADP + Phosphate + 3 H+ + Dethiobiotin  (cytosol)

3. 6-Carboxyhexanoyl-CoA:L-alanine C-carboxyhexanoyltransferase, EC 2.3.1.47
   L-Alanine + H+ + Pimeloyl-CoA -> CoA + CO2 + 8-Amino-7-oxononanoate  (cytosol)

4. S-Adenosyl-L-methionine:8-amino-7-oxononanoate aminotransferase, EC 2.6.1.62
   7-8-Diaminononanoate + S-Adenosyl-4-methylthio-2-oxobutanoate -> S-Adenosyl-L-methionine + 8-Amino-7-oxononanoate  (cytosol)

5. Biotinyl-5'-AMP:apo-[carboxylase] ligase (AMP-forming), EC 6.3.4.9, 6.3.4.10, 6.3.4.11, 6.3.4.15
   Biotinyl-5-AMP + Apo-[carboxylase] -> AMP + Holo-[carboxylase]  (cytosol)